# Lipoic acid metabolism - Streptomyces fagopyri
KEGG pathway sfy00785
Organism: Streptomyces fagopyri (Prokaryotes > Bacteria > Actinomycetota > Streptomyces)
Genes are placed on KEGG's reference pathway by orthology. The organism may not use every step.
Only part of this genome's gene assignments is listed here.
Class: Metabolism > Metabolism of cofactors and vitamins

[Pyruvate oxidation, pyruvate => acetyl-CoA (module M00307, complete in this genome)]
1) Pyruvate + Thiamin diphosphate => 2-(alpha-Hydroxyethyl)thiamine diphosphate. Pyruvate + Thiamin diphosphate <=> 2-(alpha-Hydroxyethyl)thiamine diphosphate + CO2 (R00014, EC 1.2.4.1). Catalysed by pyruvate dehydrogenase E1 component: aceE (GFH48_27770), aceE (GFH48_29035), aceE (GFH48_38645).
2) 2-(alpha-Hydroxyethyl)thiamine diphosphate + Enzyme N6-(lipoyl)lysine <=> [Dihydrolipoyllysine-residue acetyltransferase] S-acetyldihydrolipoyllysine + Thiamin diphosphate (R03270, EC 1.2.4.1). Catalysed by pyruvate dehydrogenase E1 component: aceE.
3) [Dihydrolipoyllysine-residue acetyltransferase] S-acetyldihydrolipoyllysine => Acetyl-CoA + Enzyme N6-(dihydrolipoyl)lysine. Acetyl-CoA + Enzyme N6-(dihydrolipoyl)lysine <=> CoA + [Dihydrolipoyllysine-residue acetyltransferase] S-acetyldihydrolipoyllysine (R02569, EC 2.3.1.12). Catalysed by pyruvate dehydrogenase E2 component (dihydrolipoyllysine-residue acetyltransferase): sucB (GFH48_29045).
- Alternative to steps 1-3: Pyruvate => Acetyl-CoA. Pyruvate + CoA + NAD+ <=> Acetyl-CoA + CO2 + NADH + H+ (R00209, EC 1.2.1.104). Catalysed by pyruvate dehydrogenase E1 component: aceE; dihydrolipoyl dehydrogenase: lpdA (GFH48_05975), lpdA (GFH48_29050); pyruvate dehydrogenase E2 component (dihydrolipoyllysine-residue acetyltransferase): sucB.
4) Enzyme N6-(dihydrolipoyl)lysine <=> Enzyme N6-(lipoyl)lysine. Enzyme N6-(dihydrolipoyl)lysine + NAD+ <=> Enzyme N6-(lipoyl)lysine + NADH + H+ (R07618, EC 1.8.1.4). Catalysed by dihydrolipoyl dehydrogenase: lpdA.

[Lipoic acid biosynthesis, plants and bacteria, octanoyl-ACP => dihydrolipoyl-E2/H (module M00881, complete in this genome)]
1) Octanoyl-[acp] => [Lipoyl-carrier protein E2]-N6-octanoyl-L-lysine. Octanoyl-[acp] + Lipoyl-carrier protein E2 <=> [Lipoyl-carrier protein E2]-N6-octanoyl-L-lysine + Acyl-carrier protein (R12427, EC 2.3.1.181). Catalysed by lipoyl(octanoyl) transferase: lipB (GFH48_28985).
2) [Lipoyl-carrier protein E2]-N6-octanoyl-L-lysine => Enzyme N6-(dihydrolipoyl)lysine. [Lipoyl-carrier protein E2]-N6-octanoyl-L-lysine + [Fe-S] cluster scaffold protein carrying a [4Fe-4S]2+ cluster + 2 S-Adenosyl-L-methionine + 2 Reduced [2Fe-2S] ferredoxin + 8 H+ <=> Enzyme N6-(dihydrolipoyl)lysine + [Fe-S] cluster scaffold protein + 2 Hydrogen sulfide + 4 Fe2+ + 2 L-Methionine + 2 5'-Deoxyadenosine + 2 Oxidized [2Fe-2S] ferredoxin (R12423, EC 2.8.1.8). Catalysed by lipoyl synthase: lipA (GFH48_28980).
3) From the substrate of step 1: Octanoyl-[acp] => [Glycine cleavage system H]-N6-octanoyl-L-lysine. Octanoyl-[acp] + Glycine cleavage system H <=> [Glycine cleavage system H]-N6-octanoyl-L-lysine + Acyl-carrier protein (R12428, EC 2.3.1.181). Catalysed by lipoyl(octanoyl) transferase: lipB.
4) [Glycine cleavage system H]-N6-octanoyl-L-lysine => Dihydrolipoylprotein. [Glycine cleavage system H]-N6-octanoyl-L-lysine + [Fe-S] cluster scaffold protein carrying a [4Fe-4S]2+ cluster + 2 S-Adenosyl-L-methionine + 2 Reduced [2Fe-2S] ferredoxin + 8 H+ <=> Dihydrolipoylprotein + [Fe-S] cluster scaffold protein + 2 Hydrogen sulfide + 4 Fe2+ + 2 L-Methionine + 2 5'-Deoxyadenosine + 2 Oxidized [2Fe-2S] ferredoxin (R12424, EC 2.8.1.8). Catalysed by lipoyl synthase: lipA.

[Glycine cleavage system (module M00621, complete in this genome)]
1) Glycine + Lipoylprotein <=> [Protein]-S8-aminomethyldihydrolipoyllysine + CO2 (R03425, EC 1.4.4.2). Catalysed by glycine cleavage system P protein (glycine dehydrogenase): gcvP (GFH48_33740).
2) [Protein]-S8-aminomethyldihydrolipoyllysine + Tetrahydrofolate <=> Dihydrolipoylprotein + 5,10-Methylenetetrahydrofolate + Ammonia (R04125, EC 2.1.2.10). Catalysed by glycine cleavage system T protein (aminomethyltransferase): gcvT (GFH48_13605).
3) Dihydrolipoylprotein <=> Lipoylprotein. Dihydrolipoylprotein + NAD+ <=> Lipoylprotein + NADH + H+ (R03815, EC 1.8.1.4). Catalysed by dihydrolipoyl dehydrogenase: lpdA.
4) From the substrate of step 2: Glycine + Tetrahydrofolate => Ammonia + 5,10-Methylenetetrahydrofolate. Glycine + Tetrahydrofolate + NAD+ <=> 5,10-Methylenetetrahydrofolate + Ammonia + CO2 + NADH + H+ (R01221, EC 1.4.1.27). Catalysed by glycine cleavage system P protein (glycine dehydrogenase): gcvP; dihydrolipoyl dehydrogenase: lpdA; glycine cleavage system T protein (aminomethyltransferase): gcvT; glycine cleavage system H protein: gcvH (GFH48_03695), gcvH (GFH48_13610).

[Further reactions]
- Links Enzyme N6-(dihydrolipoyl)lysine + 2-Methylpropanoyl-CoA and [Dihydrolipoyllysine-residue (2-methylpropanoyl)transferase] S-(2-methylpropanoyl)dihydrolipoyllysine. 2-Methylpropanoyl-CoA + Enzyme N6-(dihydrolipoyl)lysine <=> CoA + [Dihydrolipoyllysine-residue (2-methylpropanoyl)transferase] S-(2-methylpropanoyl)dihydrolipoyllysine (R02662, EC 2.3.1.168). Catalysed by 2-oxoisovalerate dehydrogenase E2 component (dihydrolipoyl transacylase): GFH48_20135.
- Links Enzyme N6-(dihydrolipoyl)lysine + (S)-2-Methylbutanoyl-CoA and [Dihydrolipoyllysine-residue (2-methylpropanoyl)transferase] S-(2-methylbutanoyl)dihydrolipoyllysine. (S)-2-Methylbutanoyl-CoA + Enzyme N6-(dihydrolipoyl)lysine <=> CoA + [Dihydrolipoyllysine-residue (2-methylpropanoyl)transferase] S-(2-methylbutanoyl)dihydrolipoyllysine (R03174, EC 2.3.1.168). Catalysed by 2-oxoisovalerate dehydrogenase E2 component (dihydrolipoyl transacylase): GFH48_20135.
- Links Enzyme N6-(dihydrolipoyl)lysine + 3-Methylbutanoyl-CoA and [Dihydrolipoyllysine-residue (2-methylpropanoyl)transferase] S-(3-methylbutanoyl)dihydrolipoyllysine. 3-Methylbutanoyl-CoA + Enzyme N6-(dihydrolipoyl)lysine <=> CoA + [Dihydrolipoyllysine-residue (2-methylpropanoyl)transferase] S-(3-methylbutanoyl)dihydrolipoyllysine (R04097, EC 2.3.1.168). Catalysed by 2-oxoisovalerate dehydrogenase E2 component (dihydrolipoyl transacylase): GFH48_20135.
- 2-Oxoglutarate + Thiamin diphosphate => 3-Carboxy-1-hydroxypropyl-ThPP. 2-Oxoglutarate + Thiamin diphosphate <=> 3-Carboxy-1-hydroxypropyl-ThPP + CO2 (R00621, EC 1.2.4.2). Catalysed by multifunctional 2-oxoglutarate metabolism enzyme: GFH48_14630.
- 3-Carboxy-1-hydroxypropyl-ThPP + Enzyme N6-(lipoyl)lysine <=> [Dihydrolipoyllysine-residue succinyltransferase] S-succinyldihydrolipoyllysine + Thiamin diphosphate (R03316, EC 1.2.4.2). Catalysed by multifunctional 2-oxoglutarate metabolism enzyme: GFH48_14630.
- Links Thiamin diphosphate + 3-Methyl-2-oxobutanoic acid and 2-Methyl-1-hydroxypropyl-ThPP. 3-Methyl-2-oxobutanoic acid + Thiamin diphosphate <=> 2-Methyl-1-hydroxypropyl-ThPP + CO2 (R07599, EC 1.2.4.4). Catalysed by 2-oxoisovalerate dehydrogenase E1 component subunit alpha: pdhA (GFH48_20145), pdhA (GFH48_20230).
- Links 2-Methyl-1-hydroxypropyl-ThPP + Enzyme N6-(lipoyl)lysine and Thiamin diphosphate + [Dihydrolipoyllysine-residue (2-methylpropanoyl)transferase] S-(2-methylpropanoyl)dihydrolipoyllysine. 2-Methyl-1-hydroxypropyl-ThPP + Enzyme N6-(lipoyl)lysine <=> [Dihydrolipoyllysine-residue (2-methylpropanoyl)transferase] S-(2-methylpropanoyl)dihydrolipoyllysine + Thiamin diphosphate (R07600, EC 1.2.4.4). Catalysed by 2-oxoisovalerate dehydrogenase E1 component subunit alpha: pdhA.
- Links Thiamin diphosphate + 4-Methyl-2-oxopentanoate and 3-Methyl-1-hydroxybutyl-ThPP. 4-Methyl-2-oxopentanoate + Thiamin diphosphate <=> 3-Methyl-1-hydroxybutyl-ThPP + CO2 (R07601, EC 1.2.4.4). Catalysed by 2-oxoisovalerate dehydrogenase E1 component subunit alpha: pdhA.
- Links 3-Methyl-1-hydroxybutyl-ThPP + Enzyme N6-(lipoyl)lysine and Thiamin diphosphate + [Dihydrolipoyllysine-residue (2-methylpropanoyl)transferase] S-(3-methylbutanoyl)dihydrolipoyllysine. 3-Methyl-1-hydroxybutyl-ThPP + Enzyme N6-(lipoyl)lysine <=> [Dihydrolipoyllysine-residue (2-methylpropanoyl)transferase] S-(3-methylbutanoyl)dihydrolipoyllysine + Thiamin diphosphate (R07602, EC 1.2.4.4). Catalysed by 2-oxoisovalerate dehydrogenase E1 component subunit alpha: pdhA.
- Links Thiamin diphosphate + (S)-3-Methyl-2-oxopentanoic acid and 2-Methyl-1-hydroxybutyl-ThPP. (S)-3-Methyl-2-oxopentanoic acid + Thiamin diphosphate <=> 2-Methyl-1-hydroxybutyl-ThPP + CO2 (R07603, EC 1.2.4.4). Catalysed by 2-oxoisovalerate dehydrogenase E1 component subunit alpha: pdhA.
- Links 2-Methyl-1-hydroxybutyl-ThPP + Enzyme N6-(lipoyl)lysine and Thiamin diphosphate + [Dihydrolipoyllysine-residue (2-methylpropanoyl)transferase] S-(2-methylbutanoyl)dihydrolipoyllysine. 2-Methyl-1-hydroxybutyl-ThPP + Enzyme N6-(lipoyl)lysine <=> [Dihydrolipoyllysine-residue (2-methylpropanoyl)transferase] S-(2-methylbutanoyl)dihydrolipoyllysine + Thiamin diphosphate (R07604, EC 1.2.4.4). Catalysed by 2-oxoisovalerate dehydrogenase E1 component subunit alpha: pdhA.
- [Dihydrolipoyllysine-residue succinyltransferase] S-succinyldihydrolipoyllysine => Succinyl-CoA + Enzyme N6-(dihydrolipoyl)lysine. Succinyl-CoA + Enzyme N6-(dihydrolipoyl)lysine <=> CoA + [Dihydrolipoyllysine-residue succinyltransferase] S-succinyldihydrolipoyllysine (R02570, EC 2.3.1.61). Catalysed by multifunctional 2-oxoglutarate metabolism enzyme: GFH48_14630.
- (R)-Lipoate => Lipoyl-AMP. ATP + (R)-Lipoate <=> Diphosphate + Lipoyl-AMP (R07770, EC 6.3.1.20). Catalysed by lipoate---protein ligase: GFH48_09920.
- Octanoic acid => [Lipoyl-carrier protein E2]-N6-octanoyl-L-lysine. ATP + Octanoic acid + Lipoyl-carrier protein E2 <=> [Lipoyl-carrier protein E2]-N6-octanoyl-L-lysine + AMP + Diphosphate (R12429, EC 6.3.1.20). Catalysed by lipoate---protein ligase: GFH48_09920.
- (R)-Lipoate => Lipoylprotein. ATP + (R)-Lipoate + Glycine cleavage system H <=> Lipoylprotein + AMP + Diphosphate (R12433, EC 6.3.1.20). Catalysed by lipoate---protein ligase: GFH48_09920.
- Dihydrolipoate => Dihydrolipoyl-AMP. ATP + Dihydrolipoate <=> Dihydrolipoyl-AMP + Diphosphate (R12434). Catalysed by lipoate---protein ligase: GFH48_09920.
- (R)-Lipoate => Enzyme N6-(lipoyl)lysine. ATP + (R)-Lipoate + Lipoyl-carrier protein E2 <=> Enzyme N6-(lipoyl)lysine + AMP + Diphosphate (R12449, EC 6.3.1.20). Catalysed by lipoate---protein ligase: GFH48_09920.

[Modules complete in this genome]
- Glycine cleavage system (M00621)
- Pyruvate oxidation, pyruvate => acetyl-CoA (M00307)
- Lipoic acid biosynthesis, plants and bacteria, octanoyl-ACP => dihydrolipoyl-E2/H (M00881)
